# Porphyrin metabolism - Paenibacillus glucanolyticus
KEGG pathway pglu00860
Organism: Paenibacillus glucanolyticus (Prokaryotes > Bacteria > Bacilli > Paenibacillus)
Projected from a reference pathway through KEGG orthologs, so not all of it need apply to this organism.
Only part of this genome's gene assignments is listed here.
Class: Metabolism > Metabolism of cofactors and vitamins

[Reactions]
* Adenosyl cobyrinate hexaamide => Adenosyl cobinamide. ATP + Adenosyl cobyrinate hexaamide + (R)-1-Aminopropan-2-ol <=> ADP + Orthophosphate + Adenosyl cobinamide (R07302, EC 6.3.1.10). Catalysed by adenosylcobinamide-phosphate synthase: A3958_03610.
* Adenosyl cobyrinate hexaamide => Adenosyl cobinamide phosphate. Adenosyl cobyrinate hexaamide + D-1-Aminopropan-2-ol O-phosphate + ATP <=> Adenosyl cobinamide phosphate + ADP + Orthophosphate (R06529, EC 6.3.1.10). Catalysed by adenosylcobinamide-phosphate synthase: A3958_03610.
* Adenosyl cobinamide => Adenosyl cobyrinate hexaamide. Adenosyl cobyrinate hexaamide + (R)-1-Aminopropan-2-ol <=> Adenosyl cobinamide + H2O (R05226, EC 3.5.1.90). Catalysed by adenosylcobinamide hydrolase: A3958_03615.

[Modules complete in this genome]
* Cobalamin biosynthesis, cobyrinate a,c-diamide => cobalamin (M00122)
